A KEGG organism pathway
Organism: Acetobacterium woodii (Prokaryotes > Bacteria > Clostridia > Acetobacterium)
Genes are placed on KEGG's reference pathway by orthology. The organism may not use every step.

## Genes
htpG (Awo_c17640): chaperone protein HtpG [K04079]
trnM1 (Awo_c26490): tRNA-Met [K14230]
trnM2 (Awo_c29870): tRNA-Met [K14230]
trnM3 (Awo_c29880): tRNA-Met [K14230]
trnM4 (Awo_c29890): tRNA-Met [K14230]
dnaK (Awo_c26630): chaperone protein DnaK [K04043]
groEL (Awo_c16490): 60 kDa chaperonin [K04077; EC 5.6.1.7]

The pathway described above: Integrated stress response (ISR) signaling pathway - Acetobacterium woodii
KEGG pathway awo04156
Class: Cellular Processes > Cell growth and death
